# Pentose and glucuronate interconversions - Nautilia profundicola
KEGG pathway nam00040
Organism: Nautilia profundicola (Prokaryotes > Bacteria > Campylobacterota > Nautilia)
Derived from the reference map by orthology, which does not show that the pathway is active here.
Class: Metabolism > Carbohydrate metabolism

Reactions
- UDP-glucose <=> UDP-glucuronate. UDP-glucose + H2O + 2 NAD+ <=> UDP-glucuronate + 2 NADH + 2 H+ (R00286, EC 1.1.1.22). Catalysed by UDPglucose 6-dehydrogenase: NAMH_1674.
- D-Glucose 1-phosphate => UDP-glucose. UTP + D-Glucose 1-phosphate <=> Diphosphate + UDP-glucose (R00289, EC 2.7.7.9). Catalysed by UTP--glucose-1-phosphate uridylyltransferase: galU (NAMH_1586).
- D-Ribulose 5-phosphate <=> D-Xylulose 5-phosphate (R01529, EC 5.1.3.1). Catalysed by ribulose-phosphate 3-epimerase: rpe (NAMH_0229).
- D-Ribitol 5-phosphate <=> D-Ribulose 5-phosphate. D-Ribitol 5-phosphate + NADP+ <=> D-Ribulose 5-phosphate + NADPH + H+ (R01525, EC 1.1.1.405). Catalysed by ribitol-5-phosphate 2-dehydrogenase (NADP+) / D-ribitol-5-phosphate cytidylyltransferase: NAMH_1606.
- D-Ribulose 1-phosphate <=> Glycerone phosphate + Glycolaldehyde (R12696, EC 4.1.2.17). Catalysed by L-fuculose-phosphate aldolase: NAMH_0867.
- D-Ribitol 5-phosphate <=> CDP-ribitol. CTP + D-Ribitol 5-phosphate <=> Diphosphate + CDP-ribitol (R02921, EC 2.7.7.40). Catalysed by ribitol-5-phosphate 2-dehydrogenase (NADP+) / D-ribitol-5-phosphate cytidylyltransferase: NAMH_1606.
